2817478.3 (emmamglass/ProbioticsAndWomensHealth): Tyrosine metabolism
Organism: Bacillus hominis
15 reactions and 19 genes.
The model file names no subsystems; reactions are grouped by the subsystem or pathway that their identifiers have in BiGG, VMH, KEGG or MetaCyc, so a group may be only a fragment of its pathway.
Identifiers like anm:GFC28_3625 are KEGG genes, often of other species, which seem to stand in for this genome's matching genes.

1. 3-Fumarylpyruvate Fumarylhydrolase (rxn00801_c), EC 3.7.1.-, 3.7.1.20, 3.7.1.5
   3-Fumarylpyruvate + H2O => Pyruvate + H+ + Fumarate  (cytosol)
   Genes: anm:GFC28_3625

2. 3,4-Dihydroxy-L-Phenylalanine:Oxygen 4,5-Oxidoreductase (Recyclizing) (rxn01494_c), EC 1.13.11.-, 1.13.11.29
   L-Dopa + O2 => 4-(L-Alanin-3-yl)-2-hydroxy-cis,cis-muconate 6-semialdehyde + H+  (cytosol)
   Genes: btm:MC28_1041

3. 3-Hydroxyphenylacetate,NADH:oxygen oxidoreductase (3-hydroxylating) (rxn02363_c), EC 1.14.13.3, 1.14.14.9
   3-Hydroxyphenylacetate + NADH + O2 + H+ => Homoprotocatechuate + H2O + NAD  (cytosol)
   Genes: bcx:BCA_2146

4. 4-hydroxyphenylacetate,NADH:oxygen oxidoreductase (3-hydroxylating) (rxn01945_c), EC 1.14.13.3, 1.14.14.9
   4-Hydroxyphenylacetate + NADH + O2 + H+ => Homoprotocatechuate + H2O + NAD  (cytosol)
   Genes: bcx:BCA_2146

5. Homogentisate 1,2-dioxygenase (rxn32572_c), EC 1.13.11.5
   O2 + Homogentisate => 4-Maleylacetoacetate + H+  (cytosol)
   Genes: bcer:BCK_06705

6. L Tyrosine Carboxy Lyase Tyramine Forming (rxn31401_c), EC 4.1.1.25, 4.1.1.28
   H+ + L-Tyrosine => Tyramine + CO2  (cytosol)
   Genes: splb:SFPGR_25870

7. Tyramine:oxygen oxidoreductase(deaminating)(flavin-containing) (rxn01715_c), EC 1.4.3.21, 1.4.3.4, 1.4.3.6
   H2O + O2 + Tyramine => 4-Hydroxyphenylacetaldehyde + NH3 + H2O2  (cytosol)
   Genes: btf:YBT020_10535 or bww:bwei_3087

8. Adrenaline Oxidase (rxn21212_c), EC 1.4.3.4
   L-Adrenaline + H2O + O2 => H2O2 + Methanamine + 3,4-Dihydroxymandelaldehyde  (cytosol)
   Genes: btf:YBT020_10535 or bww:bwei_3087

9. 3,4-Dihydroxyphenylglycolaldehyde Reductase (rxn38318_c), EC 1.1.1.1
   3,4-Dihydroxymandelaldehyde + NADH + H+ <=> 3,4-Dihydroxyphenylethyleneglycol + NAD  (cytosol)
   Genes: bmyo:BG05_3810 or bwe:BcerKBAB4_2089 or lfu:HR49_11570 or bcb:BCB4264_A3507 or bww:bwei_0568 or bcr:BCAH187_C0241 or reh:H16_B1699 or bpe:BP0777 or bcr:BCAH187_A3528 or bcef:BcrFT9_02038 or btk:BT9727_0165

10. Normetanephrine Oxidase (rxn21214_c), EC 1.4.3.4
   L-Normetanephrine + H2O + O2 => 3-Methoxy-4-hydroxyphenylglycolaldehyde + NH3 + H2O2  (cytosol)
   Genes: btf:YBT020_10535 or bww:bwei_3087

11. 4-(2-Aminoethyl)-1,2-benzenediol:oxygen (rxn27000_c), EC 1.4.3.21, 1.4.3.4, 1.4.3.6
   Dopamine + H2O + O2 => Protocatechuatealdehyde + NH3 + H2O2  (cytosol)
   Genes: btf:YBT020_10535 or bww:bwei_3087

12. Metanephrine Oxidase (rxn21216_c), EC 1.4.3.4
   L-Metanephrine + H2O + O2 => H2O2 + Methanamine + 3-Methoxy-4-hydroxyphenylglycolaldehyde  (cytosol)
   Genes: btf:YBT020_10535 or bww:bwei_3087

13. 3-Methoxytyramine:Oxygen Oxidoreductase (Deaminating) (Copper-Containing) (rxn03342_c), EC 1.4.3.4
   3-Methoxytyramine + H2O + O2 => 3-Methoxy-4-hydroxyphenylacetaldehyde + NH3 + H2O2  (cytosol)
   Genes: btf:YBT020_10535 or bww:bwei_3087

14. Noradrenaline Oxidase (rxn21211_c), EC 1.4.3.4
   Arterenol + H2O + O2 => NH3 + H2O2 + 3,4-Dihydroxymandelaldehyde  (cytosol)
   Genes: btf:YBT020_10535 or bww:bwei_3087

15. 4-Fumarylacetoacetate fumarylhydrola (rxn38106_c), EC 3.7.1.2
   Fumarylacetoacetate + H2O => H+ + Fumarate + Acetoacetate  (cytosol)
   Genes: bbe:BBR47_40870

Genes: bmyo:BG05_3810, bwe:BcerKBAB4_2089, lfu:HR49_11570, bcb:BCB4264_A3507, bww:bwei_0568, bcr:BCAH187_C0241, reh:H16_B1699, bpe:BP0777, bcr:BCAH187_A3528, bcef:BcrFT9_02038, btk:BT9727_0165, anm:GFC28_3625, btm:MC28_1041, bcx:BCA_2146, bcer:BCK_06705, splb:SFPGR_25870, btf:YBT020_10535, bww:bwei_3087, bbe:BBR47_40870